Organism: Thermococcus paralvinellae. Proteins placed by automatic annotation (unreviewed entries).

Sub-pathway: FMN from riboflavin (CTP route)
Step 1 of 1: CTP-dependent riboflavin kinase (EC 2.7.1.161). Genes: ribK (TES1_0959, W0I7D6)
  riboflavin + CTP = CDP + FMN + H(+) [RHEA:25021]

Pathway: FMN biosynthesis (cofactor biosynthesis) in Thermococcus paralvinellae.
